ABA biosynthesis and mediated signaling

Organism: Panicum hallii ("FIL2")
Source: Plant Reactome R-PHA-3899368

Inferred computationally, by protein orthology, from the curated rice pathway; names of forms and residue numbers follow that pathway's proteins.

Parent pathway: Hormone signaling, transport, and metabolism
Child pathways:
- Abscisic acid biosynthesis
- Abscisic acid (ABA) mediated signaling

Genes (sub-pathways included) (20): GQ55_1G101800, GQ55_1G343600, GQ55_2G028000, GQ55_2G094000, GQ55_2G094400, GQ55_2G094700, GQ55_3G146300, GQ55_3G188800, GQ55_3G453500, GQ55_5G094200, GQ55_5G257900, GQ55_7G253900, GQ55_7G259000, GQ55_9G037700, GQ55_9G037800, GQ55_9G056100, GQ55_9G073300, GQ55_9G148200, GQ55_9G161600, GQ55_9G528500